Pathway: Cyanoamino acid metabolism - Flagellimonas maritima
KEGG pathway spon00460
Organism: Flagellimonas maritima (Prokaryotes > Bacteria > Bacteroidota > Flagellimonas)
Derived from the reference map by orthology, which does not show that the pathway is active here.
Class: Metabolism > Metabolism of other amino acids

Reactions:
alpha-Aminopropiononitrile => Alanine. alpha-Aminopropiononitrile + 2 H2O <=> Alanine + Ammonia (R03542, EC 3.5.5.1). Catalysed by nitrilase: HME9304_01046.
gamma-Amino-gamma-cyanobutanoate => Glutamate. gamma-Amino-gamma-cyanobutanoate + 2 H2O <=> Glutamate + Ammonia (R01887, EC 3.5.5.1). Catalysed by nitrilase: HME9304_01046.
L-Asparagine => L-Aspartate. L-Asparagine + H2O <=> L-Aspartate + Ammonia (R00485, EC 3.5.1.1). Catalysed by L-asparaginase: ansA (HME9304_02066); L-asparaginase / beta-aspartyl-peptidase: iaaA (HME9304_02325).
3-Cyano-L-alanine => gamma-Glutamyl-beta-cyanoalanine. 3-Cyano-L-alanine + L-Glutamate <=> gamma-Glutamyl-beta-cyanoalanine + H2O (R03970, EC 2.3.2.2). Catalysed by gamma-glutamyltranspeptidase / glutathione hydrolase: HME9304_03249.
3-Aminopropiononitrile => gamma-Glutamyl-beta-aminopropiononitrile. 3-Aminopropiononitrile + L-Glutamate <=> gamma-Glutamyl-beta-aminopropiononitrile + H2O (R03971, EC 2.3.2.2). Catalysed by gamma-glutamyltranspeptidase / glutathione hydrolase: HME9304_03249.
Dhurrin => (S)-4-Hydroxymandelonitrile. Dhurrin + H2O <=> (S)-4-Hydroxymandelonitrile + beta-D-Glucose (R10035, EC 3.2.1.21). Catalysed by beta-glucosidase: HME9304_00387, HME9304_00522, xyl4 (HME9304_00646), HME9304_01941, HME9304_01959.
Glycine <=> L-Serine. 5,10-Methylenetetrahydrofolate + Glycine + H2O <=> Tetrahydrofolate + L-Serine (R00945, EC 2.1.2.1). Catalysed by glycine hydroxymethyltransferase: glyA (HME9304_03379).
Prunasin => Mandelonitrile. Prunasin + H2O <=> Mandelonitrile + D-Glucose (R02558, EC 3.2.1.21). Catalysed by beta-glucosidase: HME9304_00387, HME9304_00522, xyl4, HME9304_01941, HME9304_01959.
Amygdalin => Prunasin. Prunasin + D-Glucose <=> Amygdalin + H2O (R02985, EC 3.2.1.21). Catalysed by beta-glucosidase: HME9304_00387, HME9304_00522, xyl4, HME9304_01941, HME9304_01959.
Lotaustralin => (2R)-2-Hydroxy-2-methylbutanenitrile. Lotaustralin + H2O <=> (2R)-2-Hydroxy-2-methylbutanenitrile + beta-D-Glucose (R10039, EC 3.2.1.21). Catalysed by beta-glucosidase: HME9304_00387, HME9304_00522, xyl4, HME9304_01941, HME9304_01959.
Linamarin => Acetone cyanohydrin. Linamarin + H2O <=> Acetone cyanohydrin + beta-D-Glucose (R10040, EC 3.2.1.21). Catalysed by beta-glucosidase: HME9304_00387, HME9304_00522, xyl4, HME9304_01941, HME9304_01959.

Compounds on the reference map, across all species:
Ammonia; Glycine; L-Aspartate; L-Serine; L-Phenylalanine; L-Tyrosine; L-Cysteine; L-Asparagine; L-Valine; Glutamate; L-Isoleucine; Formamide; Mandelonitrile; Prunasin; Hydrogen cyanide; Alanine; Linamarin; 3-Cyano-L-alanine; Acetone cyanohydrin; N-Hydroxy-L-tyrosine; (E)-2-Methylpropanal oxime; (S)-4-Hydroxymandelonitrile; (E)-4-Hydroxyphenylacetaldoxime; Dhurrin; 3-Aminopropiononitrile; gamma-Glutamyl-beta-cyanoalanine; alpha-Aminopropiononitrile; gamma-Amino-gamma-cyanobutanoate; gamma-Glutamyl-beta-aminopropiononitrile; Amygdalin; Lotaustralin; N,N-Dihydroxy-L-tyrosine; Phenylacetonitrile; (Z)-Phenylacetaldehyde oxime; (2R)-2-Hydroxy-2-methylbutanenitrile; (E)-2-Methylbutanal oxime; N-Hydroxy-L-phenylalanine; (E)-Phenylacetaldoxime; N,N-Dihydroxy-L-phenylalanine; N-Hydroxy-L-isoleucine; N,N-Dihydroxy-L-isoleucine; (Z)-2-Methylbutanal oxime; N-Hydroxy-L-valine; N,N-Dihydroxy-L-valine; (Z)-2-Methylpropanal oxime

Related pathways:
Alanine, aspartate and glutamate metabolism; Glycine, serine and threonine metabolism; Cysteine and methionine metabolism; Valine, leucine and isoleucine biosynthesis; Tyrosine metabolism; Phenylalanine metabolism; beta-Alanine metabolism; Selenocompound metabolism; D-Amino acid metabolism; Glutathione metabolism; Nitrogen metabolism
